Organism: Francisella opportunistica. Proteins placed by automatic annotation (unreviewed entries).

Member: thymidylate synthase (EC 2.1.1.45). Genes: thyA (CGC43_02890, A0A345JQK2)
  dUMP + (6R)-5,10-methylene-5,6,7,8-tetrahydrofolate = 7,8-dihydrofolate + dTMP [RHEA:12104]

Pathway: dTTP biosynthesis (pyrimidine metabolism) in Francisella opportunistica.
